A KEGG organism pathway
Organism: Lancefieldella parvula (Prokaryotes > Bacteria > Actinomycetota > Lancefieldella)
The steps and any description are KEGG's general ones. This genome's genes are matched to them by orthology.

## Reaction sequence 1
1) Acetyl-CoA <=> Acetyl phosphate. Acetyl-CoA + Orthophosphate <=> CoA + Acetyl phosphate (R00230, EC 2.3.1.8). Catalysed by phosphate acetyltransferase: Apar_0646.
2) Acetyl phosphate <=> Acetate. ATP + Acetate <=> ADP + Acetyl phosphate (R00315, EC 2.7.2.1). Catalysed by acetate kinase: Apar_0644.

The pathway described above: Taurine and hypotaurine metabolism - Lancefieldella parvula
KEGG pathway apv00430
Class: Metabolism > Metabolism of other amino acids

## Modules complete in this genome
* Phosphate acetyltransferase-acetate kinase pathway, acetyl-CoA => acetate (M00579)
